MapMan bin: Chromatin organisation > nucleosome remodeling > other chromatin remodeling activities > Rad54-like group
Species: Vaccinium macrocarpon
Database: MapMan bin assignment (PLAZA 5.0)
Identifier: 12.4.8.1
Parent bin: Chromatin organisation > nucleosome remodeling > other chromatin remodeling activities
Child terms with annotated genes: Chromatin organisation > nucleosome remodeling > other chromatin remodeling activities > Rad54-like group > chromatin remodeling factor (RAD54) (1); Chromatin organisation > nucleosome remodeling > other chromatin remodeling activities > Rad54-like group > chromatin remodeling factor (ATRX) (1)

Chromatin organisation > nucleosome remodeling > other chromatin remodeling activities > Rad54-like group > chromatin remodeling factor (RAD54) (1):
vmacro19498

Chromatin organisation > nucleosome remodeling > other chromatin remodeling activities > Rad54-like group > chromatin remodeling factor (ATRX) (1):
- vmacro10381
